N-acetylmuramate degradation in Rouxiella aceris

Class: Amino-sugar metabolism. Proteins placed by automatic annotation (unreviewed entries).

Member: N-acetylmuramic acid 6-phosphate etherase (EC 4.2.1.126). Genes: murQ (GW590_04065, A0A848MD66)
  N-acetyl-D-muramate 6-phosphate + H2O = N-acetyl-D-glucosamine 6-phosphate + (R)-lactate [RHEA:26410]
